Lipid IV(A) biosynthesis in Pseudomonas abyssi

Class: Glycolipid biosynthesis. Proteins placed by automatic annotation (unreviewed entries).

Sub-pathway: lipid IV(A) from (3R)-3-hydroxytetradecanoyl-[acyl-carrier-protein] and UDP-N-acetyl-alpha-D-glucosamine
Step 1 of 6: acyl-[acyl-carrier-protein]--UDP-N-acetylglucosamine O-acyltransferase (EC 2.3.1.129). Genes: lpxA (CNQ84_00425, A0A2A3MM63)
  a (3R)-hydroxyacyl-[ACP] + UDP-N-acetyl-alpha-D-glucosamine = a UDP-3-O-[(3R)-3-hydroxyacyl]-N-acetyl-alpha-D-glucosamine + holo-[ACP] [RHEA:67812]
Step 2 of 6: UDP-3-O-acyl-N-acetylglucosamine deacetylase (EC 3.5.1.108). Genes: lpxC (CNQ84_06155, A0A2A3MKM6)
  a UDP-3-O-[(3R)-3-hydroxyacyl]-N-acetyl-alpha-D-glucosamine + H2O = a UDP-3-O-[(3R)-3-hydroxyacyl]-alpha-D-glucosamine + acetate [RHEA:67816]
Step 4 of 6: UDP-2,3-diacylglucosamine diphosphatase (EC 3.6.1.54). Genes: lpxH (CNQ84_17140, A0A2A3ME04), lpxH (ASB58_08035, A0A395RAW3)
  UDP-2-N,3-O-bis[(3R)-3-hydroxytetradecanoyl]-alpha-D-glucosamine + H2O = 2-N,3-O-bis[(3R)-3-hydroxytetradecanoyl]-alpha-D-glucosaminyl 1-phosphate + UMP + 2 H(+) [RHEA:25213]
Step 6 of 6: tetraacyldisaccharide 4'-kinase (EC 2.7.1.130). Genes: lpxK (CNQ84_09615, A0A2A3MHW2), lpxK (ASB58_04885, A0A395RA67)
  a lipid A disaccharide + ATP = a lipid IVA + ADP + H(+) [RHEA:67840]

Not placed at a step:
Other members. Genes: lpxC (ASB58_01930, A0ACD6B455), lpxA (ASB58_11230, A0ACD6B4L0)
